Fe-Mo cofactor biosynthesis in Clostridium sulfidigenes

Class: Cofactor biosynthesis. Proteins placed by automatic annotation (unreviewed entries).

Other members. Genes: IO99_12830 (A0A084JA01)
